AGORA2 Enterococcus faecium ERR2221216: Transport, extracellular (part 1 of 2)
Organism: Enterococcus faecium ERR2221216
141 reactions and 163 genes.

reaction | equation | compartment | EC | gene rule | PMID
1,5-Diaminopentane (cadaverine) export | 1,5-Diaminopentane [cytosol] → 1,5-Diaminopentane [extracellular space] | several | - | - | -
2-Oxobutanoate transport via proton symport, reversible | 2-Oxobutanoate [extracellular space] + H+ [extracellular space] ⇌ 2-Oxobutanoate [cytosol] + H+ [cytosol] | several | - | - | -
Acetaldehyde Reversible Transport | Acetaldehyde [extracellular space] ⇌ Acetaldehyde [cytosol] | several | - | - | -
N-acetylglucosamine transport via proton symport irreversible | N-acetyl-D-glucosamine [extracellular space] + H+ [extracellular space] → N-acetyl-D-glucosamine [cytosol] + H+ [cytosol] | several | - | - | -
N-Acetyl-D-glucosamine transport via PEP:Pyr PTS | N-acetyl-D-glucosamine [extracellular space] + Phosphoenolpyruvate [cytosol] → N-acetyl-D-glucosamine 6-phosphate(2-) [cytosol] + Pyruvate [cytosol] | several | 2.7.1.69 | ERR2221216.contigs.RAST.CDS.581 and ERR2221216.contigs.RAST.CDS.2179 and unknown gene and ERR2221216.contigs.RAST.CDS.2179 | -
R acetoin diffusion | (R)-Acetoin [extracellular space] ⇌ (R)-Acetoin [cytosol] | several | - | - | -
acetate transporter | Acetate [extracellular space] ⇌ Acetate [cytosol] | several | - | - | -
Adenosine Transport Cnt3 | Adenosine [extracellular space] + H+ [extracellular space] ⇌ Adenosine [cytosol] + H+ [cytosol] | several | - | - | -
L-alanyl-L-aspartate transport via ABC system | L-alanyl-L-aspartate [extracellular space] + ATP [cytosol] + H2O [cytosol] → ADP [cytosol] + L-alanyl-L-aspartate [cytosol] + H+ [cytosol] + phosphate [cytosol] | several | - | (ERR2221216.contigs.RAST.CDS.1362 or ERR2221216.contigs.RAST.CDS.1651 or ERR2221216.contigs.RAST.CDS.1231) or (ERR2221216.contigs.RAST.CDS.1233 or ERR2221216.contigs.RAST.CDS.1360 or ERR2221216.contigs.RAST.CDS.1649) or (ERR2221216.contigs.RAST.CDS.1652 or ERR2221216.contigs.RAST.CDS.1361 or ERR2221216.contigs.RAST.CDS.1232) or (ERR2221216.contigs.RAST.CDS.1648 or ERR2221216.contigs.RAST.CDS.1236 or ERR2221216.contigs.RAST.CDS.1358) | -
L-alanyl-L-glutamine transport via ABC system | L-alanyl-L-glutamine [extracellular space] + ATP [cytosol] + H2O [cytosol] → ADP [cytosol] + L-alanyl-L-glutamine [cytosol] + H+ [cytosol] + phosphate [cytosol] | several | - | (ERR2221216.contigs.RAST.CDS.1362 or ERR2221216.contigs.RAST.CDS.1231 or ERR2221216.contigs.RAST.CDS.1651) or (ERR2221216.contigs.RAST.CDS.1649 or ERR2221216.contigs.RAST.CDS.1360 or ERR2221216.contigs.RAST.CDS.1233) or (ERR2221216.contigs.RAST.CDS.1652 or ERR2221216.contigs.RAST.CDS.1361 or ERR2221216.contigs.RAST.CDS.1232) or (ERR2221216.contigs.RAST.CDS.1236 or ERR2221216.contigs.RAST.CDS.1358 or ERR2221216.contigs.RAST.CDS.1648) | -
L-alanyl-L-glutamate transport via ABC system | L-alanyl-L-glutamate [extracellular space] + ATP [cytosol] + H2O [cytosol] → ADP [cytosol] + L-alanyl-L-glutamate [cytosol] + H+ [cytosol] + phosphate [cytosol] | several | - | (ERR2221216.contigs.RAST.CDS.1651 or ERR2221216.contigs.RAST.CDS.1231 or ERR2221216.contigs.RAST.CDS.1362) or (ERR2221216.contigs.RAST.CDS.1649 or ERR2221216.contigs.RAST.CDS.1360 or ERR2221216.contigs.RAST.CDS.1233) or (ERR2221216.contigs.RAST.CDS.1361 or ERR2221216.contigs.RAST.CDS.1652 or ERR2221216.contigs.RAST.CDS.1232) or (ERR2221216.contigs.RAST.CDS.1648 or ERR2221216.contigs.RAST.CDS.1236 or ERR2221216.contigs.RAST.CDS.1358) | -
L-alanylglycine transport via ABC system | L-alanylglycine [extracellular space] + ATP [cytosol] + H2O [cytosol] → ADP [cytosol] + L-alanylglycine [cytosol] + H+ [cytosol] + phosphate [cytosol] | several | - | (ERR2221216.contigs.RAST.CDS.1362 or ERR2221216.contigs.RAST.CDS.1651 or ERR2221216.contigs.RAST.CDS.1231) or (ERR2221216.contigs.RAST.CDS.1649 or ERR2221216.contigs.RAST.CDS.1360 or ERR2221216.contigs.RAST.CDS.1233) or (ERR2221216.contigs.RAST.CDS.1652 or ERR2221216.contigs.RAST.CDS.1361 or ERR2221216.contigs.RAST.CDS.1232) or (ERR2221216.contigs.RAST.CDS.1648 or ERR2221216.contigs.RAST.CDS.1358 or ERR2221216.contigs.RAST.CDS.1236) | -
L-alanyl-L-histidine transport via ABC system | L-alanyl-L-histidine [extracellular space] + ATP [cytosol] + H2O [cytosol] → ADP [cytosol] + L-alanyl-L-histidine [cytosol] + H+ [cytosol] + phosphate [cytosol] | several | - | (ERR2221216.contigs.RAST.CDS.1362 or ERR2221216.contigs.RAST.CDS.1231 or ERR2221216.contigs.RAST.CDS.1651) or (ERR2221216.contigs.RAST.CDS.1233 or ERR2221216.contigs.RAST.CDS.1360 or ERR2221216.contigs.RAST.CDS.1649) or (ERR2221216.contigs.RAST.CDS.1232 or ERR2221216.contigs.RAST.CDS.1652 or ERR2221216.contigs.RAST.CDS.1361) or (ERR2221216.contigs.RAST.CDS.1358 or ERR2221216.contigs.RAST.CDS.1236 or ERR2221216.contigs.RAST.CDS.1648) | -
L-alanyl-L-leucine transport via ABC system | L-alanyl-L-leucine [extracellular space] + ATP [cytosol] + H2O [cytosol] → ADP [cytosol] + L-alanyl-L-leucine [cytosol] + H+ [cytosol] + phosphate [cytosol] | several | - | (ERR2221216.contigs.RAST.CDS.1362 or ERR2221216.contigs.RAST.CDS.1651 or ERR2221216.contigs.RAST.CDS.1231) or (ERR2221216.contigs.RAST.CDS.1233 or ERR2221216.contigs.RAST.CDS.1360 or ERR2221216.contigs.RAST.CDS.1649) or (ERR2221216.contigs.RAST.CDS.1652 or ERR2221216.contigs.RAST.CDS.1361 or ERR2221216.contigs.RAST.CDS.1232) or (ERR2221216.contigs.RAST.CDS.1358 or ERR2221216.contigs.RAST.CDS.1236 or ERR2221216.contigs.RAST.CDS.1648) | -
L-alanyl-L-threonine transport via ABC system | L-alanyl-L-threonine [extracellular space] + ATP [cytosol] + H2O [cytosol] → ADP [cytosol] + L-alanyl-L-threonine [cytosol] + H+ [cytosol] + phosphate [cytosol] | several | - | (ERR2221216.contigs.RAST.CDS.1651 or ERR2221216.contigs.RAST.CDS.1231 or ERR2221216.contigs.RAST.CDS.1362) or (ERR2221216.contigs.RAST.CDS.1649 or ERR2221216.contigs.RAST.CDS.1360 or ERR2221216.contigs.RAST.CDS.1233) or (ERR2221216.contigs.RAST.CDS.1232 or ERR2221216.contigs.RAST.CDS.1361 or ERR2221216.contigs.RAST.CDS.1652) or (ERR2221216.contigs.RAST.CDS.1648 or ERR2221216.contigs.RAST.CDS.1236 or ERR2221216.contigs.RAST.CDS.1358) | -
arbutin transport via PEP:Pyr PTS | Arbutin [extracellular space] + Phosphoenolpyruvate [cytosol] → Arbutin 6-phosphate [cytosol] + Pyruvate [cytosol] | several | - | ERR2221216.contigs.RAST.CDS.581 and ERR2221216.contigs.RAST.CDS.1399 and ERR2221216.contigs.RAST.CDS.1399 and unknown gene and ERR2221216.contigs.RAST.CDS.1399 | -
L-arabinose transport via ABC system | L-arabinose [extracellular space] + ATP [cytosol] + H2O [cytosol] → ADP [cytosol] + L-arabinose [cytosol] + H+ [cytosol] + phosphate [cytosol] | several | 3.6.3.17 | (ERR2221216.contigs.RAST.CDS.810 and ERR2221216.contigs.RAST.CDS.808 and ERR2221216.contigs.RAST.CDS.809) or ERR2221216.contigs.RAST.CDS.1219 or ERR2221216.contigs.RAST.CDS.2523 or ERR2221216.contigs.RAST.CDS.2522 or (ERR2221216.contigs.RAST.CDS.2521 or ERR2221216.contigs.RAST.CDS.2520) | -
L-arabinose transport via proton symport | L-arabinose [extracellular space] + H+ [extracellular space] ⇌ L-arabinose [cytosol] + H+ [cytosol] | several | - | ERR2221216.contigs.RAST.CDS.1253 | -
L arginine transport in via proton symport | L-arginine [extracellular space] + H+ [extracellular space] → L-arginine [cytosol] + H+ [cytosol] | several | - | - | -
Y+Lat2 Utilized Transport | L-arginine [extracellular space] + Ornithine [cytosol] ⇌ L-arginine [cytosol] + Ornithine [extracellular space] | several | - | ERR2221216.contigs.RAST.CDS.1041 or ERR2221216.contigs.RAST.CDS.1485 or ERR2221216.contigs.RAST.CDS.2067 or ERR2221216.contigs.RAST.CDS.1948 | -
arsenobetaine transport in via ABC system | Arsenobetaine [extracellular space] + ATP [cytosol] + H2O [cytosol] → ADP [cytosol] + Arsenobetaine [cytosol] + H+ [cytosol] + phosphate [cytosol] | several | - | ERR2221216.contigs.RAST.CDS.679 and ERR2221216.contigs.RAST.CDS.680 and ERR2221216.contigs.RAST.CDS.680 | -
L-asparagine reversible transport via proton symport | L-asparagine [extracellular space] + H+ [extracellular space] ⇌ L-asparagine [cytosol] + H+ [cytosol] | several | - | - | -
Biotin transport via ABC system | ATP [cytosol] + Biotin [extracellular space] + H2O [cytosol] → ADP [cytosol] + Biotin [cytosol] + H+ [cytosol] + phosphate [cytosol] | several | - | ERR2221216.contigs.RAST.CDS.1618 | -
Calcium transport via proton antiport, irreversible | calcium(2+) [extracellular space] + H+ [cytosol] → calcium(2+) [cytosol] + H+ [extracellular space] | several | - | - | -
cadmium transport out via ABC system | ATP [cytosol] + Cadmium [cytosol] + H2O [cytosol] → ADP [cytosol] + Cadmium [extracellular space] + H+ [cytosol] + phosphate [cytosol] | several | 3.6.3.3, 3.6.3.46 | ERR2221216.contigs.RAST.CDS.1311 or ERR2221216.contigs.RAST.CDS.609 or ERR2221216.contigs.RAST.CDS.2490 or ERR2221216.contigs.RAST.CDS.1316 or ERR2221216.contigs.RAST.CDS.1317 | -
cadmium transport out via antiport, reversible | Cadmium [cytosol] + H+ [extracellular space] + potassium [extracellular space] ⇌ Cadmium [extracellular space] + H+ [cytosol] + potassium [cytosol] | several | - | ERR2221216.contigs.RAST.CDS.755 | -
potassium transport via uniport reversible (facilitated diffusion) | potassium [extracellular space] ⇌ potassium [cytosol] | several | - | - | -
potassium proton antiporter irreversible | H+ [extracellular space] + potassium [cytosol] → H+ [cytosol] + potassium [extracellular space] | several | - | ERR2221216.contigs.RAST.CDS.2245 or ERR2221216.contigs.RAST.CDS.751 | -
Zinc transport out via antiport | H+ [extracellular space] + potassium [extracellular space] + Zinc [cytosol] ⇌ H+ [cytosol] + potassium [cytosol] + Zinc [extracellular space] | several | - | ERR2221216.contigs.RAST.CDS.755 | -
zinc transport via ABC system | ATP [cytosol] + H2O [cytosol] + Zinc [extracellular space] → ADP [cytosol] + H+ [cytosol] + phosphate [cytosol] + Zinc [cytosol] | several | 3.6.3.5 | ERR2221216.contigs.RAST.CDS.2138 and ERR2221216.contigs.RAST.CDS.2137 and unknown gene | -
cellobiose transport via PEPPyr PTS | cellobiose [extracellular space] + Phosphoenolpyruvate [cytosol] → 6-Phospho-beta-D-glucosyl-(1,4)-D-glucose [cytosol] + Pyruvate [cytosol] | several | - | ((ERR2221216.contigs.RAST.CDS.28 or ERR2221216.contigs.RAST.CDS.817 or ERR2221216.contigs.RAST.CDS.1732) and (ERR2221216.contigs.RAST.CDS.1731 or ERR2221216.contigs.RAST.CDS.815 or ERR2221216.contigs.RAST.CDS.1271 or ERR2221216.contigs.RAST.CDS.1396 or ERR2221216.contigs.RAST.CDS.153 or ERR2221216.contigs.RAST.CDS.1091 or ERR2221216.contigs.RAST.CDS.1275 or ERR2221216.contigs.RAST.CDS.143 or ERR2221216.contigs.RAST.CDS.27 or ERR2221216.contigs.RAST.CDS.1373 or ERR2221216.contigs.RAST.CDS.31)) or (ERR2221216.contigs.RAST.CDS.2298 or ERR2221216.contigs.RAST.CDS.29 or ERR2221216.contigs.RAST.CDS.1733 or ERR2221216.contigs.RAST.CDS.819) | -
L-cysteinylglycine transport via ABC system | ATP [cytosol] + L-cysteinylglycine [extracellular space] + H2O [cytosol] → ADP [cytosol] + L-cysteinylglycine [cytosol] + H+ [cytosol] + phosphate [cytosol] | several | - | (ERR2221216.contigs.RAST.CDS.1362 or ERR2221216.contigs.RAST.CDS.1231 or ERR2221216.contigs.RAST.CDS.1651) or (ERR2221216.contigs.RAST.CDS.1360 or ERR2221216.contigs.RAST.CDS.1649 or ERR2221216.contigs.RAST.CDS.1233) or (ERR2221216.contigs.RAST.CDS.1652 or ERR2221216.contigs.RAST.CDS.1361 or ERR2221216.contigs.RAST.CDS.1232) or (ERR2221216.contigs.RAST.CDS.1236 or ERR2221216.contigs.RAST.CDS.1358 or ERR2221216.contigs.RAST.CDS.1648) | -
choline transport via ABC system | ATP [cytosol] + Choline [extracellular space] + H2O [cytosol] → ADP [cytosol] + Choline [cytosol] + H+ [cytosol] + phosphate [cytosol] | several | - | ERR2221216.contigs.RAST.CDS.2424 and ERR2221216.contigs.RAST.CDS.2422 and ERR2221216.contigs.RAST.CDS.2425 and ERR2221216.contigs.RAST.CDS.2423 | -
choline transport via proton symport, reversible | Choline [extracellular space] + H+ [extracellular space] ⇌ Choline [cytosol] + H+ [cytosol] | several | - | ERR2221216.contigs.RAST.CDS.405 | -
Choline ABC transport | ATP [cytosol] + Choline sulfate [extracellular space] + H2O [cytosol] → ADP [cytosol] + Choline sulfate [cytosol] + H+ [cytosol] + phosphate [cytosol] | several | - | ERR2221216.contigs.RAST.CDS.2422 and ERR2221216.contigs.RAST.CDS.2424 and ERR2221216.contigs.RAST.CDS.2423 and ERR2221216.contigs.RAST.CDS.2425 | -
CO2 Transporter via Diffusion | CO2 [extracellular space] ⇌ CO2 [cytosol] | several | - | - | -
cobalt transport in/out via permease (no H+) | Co2+ [cytosol] ⇌ Co2+ [extracellular space] | several | - | ERR2221216.contigs.RAST.CDS.1759 or ERR2221216.contigs.RAST.CDS.140 | -
L-carnitine transport via ABC system | ATP [cytosol] + L-Carnitine [extracellular space] + H2O [cytosol] → ADP [cytosol] + L-Carnitine [cytosol] + H+ [cytosol] + phosphate [cytosol] | several | - | ERR2221216.contigs.RAST.CDS.2424 and ERR2221216.contigs.RAST.CDS.2422 and ERR2221216.contigs.RAST.CDS.2425 and ERR2221216.contigs.RAST.CDS.2423 | -
Crotono-betaine ABC transport | ATP [cytosol] + crotonobetaine [extracellular space] + H2O [cytosol] → ADP [cytosol] + crotonobetaine [cytosol] + H+ [cytosol] + phosphate [cytosol] | several | - | ERR2221216.contigs.RAST.CDS.679 and ERR2221216.contigs.RAST.CDS.680 and ERR2221216.contigs.RAST.CDS.680 | -
D-Alanine Transport via Proton Symport | D-alanine [extracellular space] + H+ [extracellular space] ⇌ D-alanine [cytosol] + H+ [cytosol] | several | - | (ERR2221216.contigs.RAST.CDS.2384 or ERR2221216.contigs.RAST.CDS.1012) or ((ERR2221216.contigs.RAST.CDS.1012 or ERR2221216.contigs.RAST.CDS.2384) and unknown gene) | -
M-diaminopimelic acid ABC transport | meso-2,6-Diaminoheptanedioate [extracellular space] + ATP [cytosol] + H2O [cytosol] → meso-2,6-Diaminoheptanedioate [cytosol] + ADP [cytosol] + H+ [cytosol] + phosphate [cytosol] | several | - | - | -
Deoxyribose transport via ABC system | ATP [cytosol] + 2-deoxy-D-ribose [extracellular space] + H2O [cytosol] → ADP [cytosol] + 2-deoxy-D-ribose [cytosol] + H+ [cytosol] + phosphate [cytosol] | several | - | unknown genes and ERR2221216.contigs.RAST.CDS.2792 | -
d_Serine transport via proton symport | H+ [extracellular space] + D-serine [extracellular space] ⇌ H+ [cytosol] + D-serine [cytosol] | several | - | ERR2221216.contigs.RAST.CDS.1012 or ERR2221216.contigs.RAST.CDS.2384 | -
D-Lactate Transport via Proton Symport | H+ [extracellular space] + D-lactate [extracellular space] ⇌ H+ [cytosol] + D-lactate [cytosol] | several | - | - | -
ethanol reversible transport via proton symport | Ethanol [extracellular space] + H+ [extracellular space] ⇌ Ethanol [cytosol] + H+ [cytosol] | several | - | - | -
iron (II) transport via ABC system | ATP [cytosol] + Fe2+ [extracellular space] + H2O [cytosol] → ADP [cytosol] + Fe2+ [cytosol] + H+ [cytosol] + phosphate [cytosol] | several | - | ERR2221216.contigs.RAST.CDS.676 | -
iron (III) transport via ABC system | ATP [cytosol] + Fe3+ [extracellular space] + H2O [cytosol] → ADP [cytosol] + Fe3+ [cytosol] + H+ [cytosol] + phosphate [cytosol] | several | 3.6.3.30 | - | -
Ferrichrome transport via ABC module | ATP [cytosol] + Ferrichrome [extracellular space] + H2O [cytosol] → ADP [cytosol] + Ferrichrome [cytosol] + H+ [cytosol] + phosphate [cytosol] | several | - | ERR2221216.contigs.RAST.CDS.1639 and ERR2221216.contigs.RAST.CDS.1637 and ERR2221216.contigs.RAST.CDS.1636 | -
Folate Transport via Proton Symport | Folate [extracellular space] + H+ [extracellular space] ⇌ Folate [cytosol] + H+ [cytosol] | several | - | - | -
formate transport in via proton symport | Formate [extracellular space] + H+ [extracellular space] ⇌ Formate [cytosol] + H+ [cytosol] | several | - | ERR2221216.contigs.RAST.CDS.1616 | -
D-fructose transport via PEP:Pyr PTS | D-Fructose [extracellular space] + Phosphoenolpyruvate [cytosol] → D-Fructose 1-phosphate [cytosol] + Pyruvate [cytosol] | several | - | (ERR2221216.contigs.RAST.CDS.660 or ERR2221216.contigs.RAST.CDS.1827 or ERR2221216.contigs.RAST.CDS.1537 or ERR2221216.contigs.RAST.CDS.567 or ERR2221216.contigs.RAST.CDS.662 or ERR2221216.contigs.RAST.CDS.1826 or ERR2221216.contigs.RAST.CDS.663 or ERR2221216.contigs.RAST.CDS.661) and (ERR2221216.contigs.RAST.CDS.660 or ERR2221216.contigs.RAST.CDS.568 or ERR2221216.contigs.RAST.CDS.569 or ERR2221216.contigs.RAST.CDS.663 or ERR2221216.contigs.RAST.CDS.1826 or ERR2221216.contigs.RAST.CDS.662 or ERR2221216.contigs.RAST.CDS.1537) and ERR2221216.contigs.RAST.CDS.581 and (ERR2221216.contigs.RAST.CDS.660 or ERR2221216.contigs.RAST.CDS.1826 or ERR2221216.contigs.RAST.CDS.569 or ERR2221216.contigs.RAST.CDS.663 or ERR2221216.contigs.RAST.CDS.1537 or ERR2221216.contigs.RAST.CDS.662) and unknown gene | -
Transport of D-Fructose via Uniport | D-Fructose [extracellular space] ⇌ D-Fructose [cytosol] | several | - | - | -
Galactitol transport via PEP:Pyr PTS | galactitol [extracellular space] + Phosphoenolpyruvate [cytosol] → Galactitol 1-phosphate [cytosol] + Pyruvate [cytosol] | several | - | (ERR2221216.contigs.RAST.CDS.522 or ERR2221216.contigs.RAST.CDS.1098) and unknown gene and ERR2221216.contigs.RAST.CDS.581 and (ERR2221216.contigs.RAST.CDS.1099 or ERR2221216.contigs.RAST.CDS.523) and (ERR2221216.contigs.RAST.CDS.524 or ERR2221216.contigs.RAST.CDS.1100) | -
D-galactose transport via ABC system | ATP [cytosol] + D-Galactose [extracellular space] + H2O [cytosol] → ADP [cytosol] + D-Galactose [cytosol] + H+ [cytosol] + phosphate [cytosol] | several | 3.6.3.17 | - | -
D-Galactose Transport via Proton Symport | D-Galactose [extracellular space] + 2 H+ [extracellular space] ⇌ D-Galactose [cytosol] + 2 H+ [cytosol] | several | - | ERR2221216.contigs.RAST.CDS.1253 | -
D-glucosamine transport via PEP:Pyr PTS | D-Glucosamine [extracellular space] + Phosphoenolpyruvate [cytosol] → D-Glucosamine 6-phosphate [cytosol] + Pyruvate [cytosol] | several | - | ERR2221216.contigs.RAST.CDS.581 and unknown gene | -
gbbtn[c] ABC transport | ATP [cytosol] + gamma-butyrobetaine [extracellular space] + H2O [cytosol] → ADP [cytosol] + gamma-butyrobetaine [cytosol] + H+ [cytosol] + phosphate [cytosol] | several | - | ERR2221216.contigs.RAST.CDS.680 and ERR2221216.contigs.RAST.CDS.679 and ERR2221216.contigs.RAST.CDS.680 | -
D-glucose transport via ABC system | ATP [cytosol] + D-glucose [extracellular space] + H2O [cytosol] → ADP [cytosol] + D-glucose [cytosol] + H+ [cytosol] + phosphate [cytosol] | several | 3.6.3.17 | (ERR2221216.contigs.RAST.CDS.808 and ERR2221216.contigs.RAST.CDS.810 and ERR2221216.contigs.RAST.CDS.809) or ERR2221216.contigs.RAST.CDS.1219 | -
D-glucose transport via PEP:Pyr PTS | D-glucose [extracellular space] + Phosphoenolpyruvate [cytosol] → D-Glucose 6-phosphate [cytosol] + Pyruvate [cytosol] | several | - | (unknown gene and ERR2221216.contigs.RAST.CDS.581 and unknown genes or ((ERR2221216.contigs.RAST.CDS.149 or ERR2221216.contigs.RAST.CDS.2823) and (ERR2221216.contigs.RAST.CDS.149 or ERR2221216.contigs.RAST.CDS.2823)) | -
L-glutamine transport via ABC system | ATP [cytosol] + L-glutamine [extracellular space] + H2O [cytosol] → ADP [cytosol] + L-glutamine [cytosol] + H+ [cytosol] + phosphate [cytosol] | several | 3.6.3.21 | unknown gene and ERR2221216.contigs.RAST.CDS.2750 and ERR2221216.contigs.RAST.CDS.1567 | -
4-aminobutyrate/glutamate antiport | 4-Aminobutanoate [cytosol] + L-glutamate [extracellular space] ⇌ 4-Aminobutanoate [extracellular space] + L-glutamate [cytosol] | several | - | ERR2221216.contigs.RAST.CDS.2557 | -
Glycyl-L-asparagine transport via ABC system | ATP [cytosol] + Glycyl-L-asparagine [extracellular space] + H2O [cytosol] → ADP [cytosol] + Glycyl-L-asparagine [cytosol] + H+ [cytosol] + phosphate [cytosol] | several | - | (ERR2221216.contigs.RAST.CDS.1231 or ERR2221216.contigs.RAST.CDS.1651 or ERR2221216.contigs.RAST.CDS.1362) or (ERR2221216.contigs.RAST.CDS.1233 or ERR2221216.contigs.RAST.CDS.1649 or ERR2221216.contigs.RAST.CDS.1360) or (ERR2221216.contigs.RAST.CDS.1652 or ERR2221216.contigs.RAST.CDS.1361 or ERR2221216.contigs.RAST.CDS.1232) or (ERR2221216.contigs.RAST.CDS.1236 or ERR2221216.contigs.RAST.CDS.1358 or ERR2221216.contigs.RAST.CDS.1648) | -
Glycyl-L-aspartate transport via ABC system | ATP [cytosol] + Glycyl-L-aspartate [extracellular space] + H2O [cytosol] → ADP [cytosol] + Glycyl-L-aspartate [cytosol] + H+ [cytosol] + phosphate [cytosol] | several | - | (ERR2221216.contigs.RAST.CDS.1651 or ERR2221216.contigs.RAST.CDS.1231 or ERR2221216.contigs.RAST.CDS.1362) or (ERR2221216.contigs.RAST.CDS.1233 or ERR2221216.contigs.RAST.CDS.1649 or ERR2221216.contigs.RAST.CDS.1360) or (ERR2221216.contigs.RAST.CDS.1652 or ERR2221216.contigs.RAST.CDS.1361 or ERR2221216.contigs.RAST.CDS.1232) or (ERR2221216.contigs.RAST.CDS.1648 or ERR2221216.contigs.RAST.CDS.1358 or ERR2221216.contigs.RAST.CDS.1236) | -
Glycine betaine transport via ABC system | ATP [cytosol] + glycine betaine [extracellular space] + H2O [cytosol] → ADP [cytosol] + glycine betaine [cytosol] + H+ [cytosol] + phosphate [cytosol] | several | - | (ERR2221216.contigs.RAST.CDS.680 and ERR2221216.contigs.RAST.CDS.680 and ERR2221216.contigs.RAST.CDS.679) or ERR2221216.contigs.RAST.CDS.1887 or ERR2221216.contigs.RAST.CDS.1888 or ERR2221216.contigs.RAST.CDS.679 | -
Gly-Cys ABC transporter | ATP [cytosol] + Gly-Cys [extracellular space] + H2O [cytosol] → ADP [cytosol] + Gly-Cys [cytosol] + H+ [cytosol] + phosphate [cytosol] | several | - | (ERR2221216.contigs.RAST.CDS.1231 or ERR2221216.contigs.RAST.CDS.1651 or ERR2221216.contigs.RAST.CDS.1362) or (ERR2221216.contigs.RAST.CDS.1233 or ERR2221216.contigs.RAST.CDS.1360 or ERR2221216.contigs.RAST.CDS.1649) or (ERR2221216.contigs.RAST.CDS.1652 or ERR2221216.contigs.RAST.CDS.1361 or ERR2221216.contigs.RAST.CDS.1232) or (ERR2221216.contigs.RAST.CDS.1358 or ERR2221216.contigs.RAST.CDS.1236 or ERR2221216.contigs.RAST.CDS.1648) | -
Glycerol Transport via Channel | Glycerol [cytosol] ⇌ Glycerol [extracellular space] | several | - | ERR2221216.contigs.RAST.CDS.977 or ERR2221216.contigs.RAST.CDS.1626 | -
Glycyl-L-glutamine transport via ABC system | ATP [cytosol] + Glycyl-L-glutamine [extracellular space] + H2O [cytosol] → ADP [cytosol] + Glycyl-L-glutamine [cytosol] + H+ [cytosol] + phosphate [cytosol] | several | - | (ERR2221216.contigs.RAST.CDS.1362 or ERR2221216.contigs.RAST.CDS.1651 or ERR2221216.contigs.RAST.CDS.1231) or (ERR2221216.contigs.RAST.CDS.1360 or ERR2221216.contigs.RAST.CDS.1649 or ERR2221216.contigs.RAST.CDS.1233) or (ERR2221216.contigs.RAST.CDS.1232 or ERR2221216.contigs.RAST.CDS.1652 or ERR2221216.contigs.RAST.CDS.1361) or (ERR2221216.contigs.RAST.CDS.1236 or ERR2221216.contigs.RAST.CDS.1358 or ERR2221216.contigs.RAST.CDS.1648) | -